AMP biosynthesis via salvage pathway in Nocardioides daedukensis

Class: Purine metabolism. Proteins placed by automatic annotation (unreviewed entries).

Sub-pathway: AMP from ADP
Step 1 of 1: adenylate kinase (EC 2.7.4.3). Genes: adk (BJ980_003014, A0A7Y9S2H0)
  AMP + ATP = 2 ADP [RHEA:12973]

Sub-pathway: AMP from adenine
Step 1 of 1: adenine phosphoribosyltransferase (EC 2.4.2.7). Genes: apt (BJ980_000314, A0A7Y9RXU3)
  AMP + diphosphate = 5-phospho-alpha-D-ribose 1-diphosphate + adenine [RHEA:16609]
